One subsystem of Tomato (AsaLap/PlantGEMs), a genome-scale metabolic model of Solanum lycopersicum: 26 reactions and 72 genes.

reaction | equation | compartment | EC | gene rule | PMID
enolase, putative | 2-Phospho-D-glycerate_c <-> Phosphoenolpyruvate_c + H2O_c | cytosol | 4.2.1.11 | Solyc03g114500.4.1 or Solyc10g085550.3.1 or Solyc09g009020.3.1 or Solyc06g076650.4.1 or Solyc09g009020.3.1 or Solyc10g085550.3.1 or Solyc03g114500.4.1 or Solyc06g076650.4.1 | -
fructose-1,6-bisphosphatase, putative / D-fructose-1,6-bisphosphate 1-phosphohydrolase, putative / FBPase, putative | beta-D-Fructose 1,6-bisphosphate + H2O_c -> beta-D-Fructose 6-phosphate + Orthophosphate_c | cytosol | 3.1.3.11 | Solyc12g056530.2.1 or Solyc04g071340.5.1 or Solyc09g011810.3.1 or Solyc10g086730.2.1 or Solyc10g086720.2.1 or Solyc12g056530.2.1 | -
glyceraldehyde 3-phosphate dehydrogenase, chloroplast, putative / NADP-dependent glyceraldehydephosphate dehydrogenase, putative | (2R)-2-Hydroxy-3-(phosphonooxy)-propanal_c + Orthophosphate_c + NAD+ <-> 3-Phospho-D-glyceroyl phosphate + NADH + H+_c | cytosol | 1.2.1.12, 1.2.1.13, 1.2.1.59 | Solyc02g020940.3.1 or Solyc04g009030.3.1 or Solyc05g014470.3.1 or Solyc03g111010.4.1 or Solyc06g071920.4.1 or Solyc05g005820.4.1 or Solyc10g005510.3.1 or Solyc01g098950.3.1 or Solyc10g005510.3.1 or Solyc05g014470.3.1 or Solyc06g071920.4.1 or Solyc03g111010.4.1 or Solyc05g005820.4.1 or Solyc12g094640.3.1 or Solyc04g082630.3.1 or Solyc12g094640.3.1 or Solyc02g020940.3.1 or Solyc04g009030.3.1 or Solyc10g005510.3.1 or Solyc05g014470.3.1 or Solyc06g071920.4.1 or Solyc03g111010.4.1 or Solyc05g005820.4.1 or Solyc05g014470.3.1 or Solyc06g071920.4.1 or Solyc03g111010.4.1 or Solyc05g005820.4.1 or Solyc10g005510.3.1 or Solyc01g098950.3.1 or Solyc04g009030.3.1 or Solyc02g020940.3.1 or Solyc12g094640.3.1 or Solyc04g082630.3.1 | -
phosphoglycerate kinase, putative | 3-Phospho-D-glycerate_c + ATP_c <-> ADP_c + 3-Phospho-D-glyceroyl phosphate | cytosol | 2.7.2.3 | Solyc07g066610.3.1 or Solyc07g066600.3.1 or Solyc07g066600.3.1 or Solyc07g066610.3.1 or Solyc07g066610.3.1 or Solyc07g066600.3.1 | -
pyruvate kinase, putative | ADP_c + Phosphoenolpyruvate_c -> ATP_c + Pyruvate_c | cytosol | 2.7.1.40 | Solyc08g077180.3.1 or Solyc03g007810.3.1 or Solyc01g049650.3.1 or Solyc04g008740.3.1 or Solyc01g049650.3.1 or Solyc04g008740.3.1 or Solyc10g083720.3.1 or Solyc09g008840.4.1 or Solyc11g007690.3.1 or Solyc01g049650.3.1 or Solyc04g008740.3.1 or Solyc01g049650.3.1 or Solyc04g008740.3.1 or Solyc01g049650.3.1 or Solyc04g008740.3.1 or Solyc04g008740.3.1 or Solyc01g049650.3.1 or Solyc03g007810.3.1 or Solyc08g077180.3.1 or Solyc01g049650.3.1 or Solyc04g008740.3.1 or Solyc04g008740.3.1 or Solyc01g049650.3.1 | -
hexokinase, putative | ATP_c + beta-D-Glucose -> beta-D-Glucose 6-phosphate + ADP_c | cytosol | 2.7.1.2 | Solyc12g008510.2.1 or Solyc03g121070.3.1 or Solyc06g066440.3.1 or Solyc04g081400.3.1 or Solyc12g008510.2.1 or Solyc03g121070.3.1 or Solyc06g066440.3.1 or Solyc04g081400.3.1 or Solyc11g065220.2.1 or Solyc02g091830.3.1 | -
glucose-6-phosphate isomerase, putative | beta-D-Glucose 6-phosphate <-> beta-D-Fructose 6-phosphate | cytosol | 5.3.1.9 | Solyc04g076090.3.1 or Solyc12g014380.3.1 | -
glucose-6-phosphate isomerase, putative | alpha-D-Glucose 6-phosphate_c <-> beta-D-Fructose 6-phosphate | cytosol | 5.3.1.9 | Solyc04g076090.3.1 or Solyc12g014380.3.1 | -
hexokinase, putative | ATP_c + alpha-D-Glucose_c -> ADP_c + alpha-D-Glucose 6-phosphate_c | cytosol | 2.7.1.2 | Solyc12g008510.2.1 or Solyc03g121070.3.1 or Solyc06g066440.3.1 or Solyc04g081400.3.1 or Solyc12g008510.2.1 or Solyc03g121070.3.1 or Solyc06g066440.3.1 or Solyc04g081400.3.1 or Solyc11g065220.2.1 or Solyc02g091830.3.1 | -
pyruvate dehydrogenase E1 component alpha subunit, chloroplast | Thiamin diphosphate_c + Pyruvate_c -> 2-(alpha-Hydroxyethyl)thiamine diphosphate + CO2_c | cytosol | 1.2.4.1, 2.2.1.6, 4.1.1.1 | Solyc12g009410.2.1 or Solyc12g009400.2.1 or Solyc05g006520.4.1 or Solyc04g005080.3.1 or Solyc04g008590.3.1 or Solyc08g016750.3.1 or Solyc05g006520.4.1 or Solyc04g005080.3.1 or Solyc04g008590.3.1 or Solyc08g016750.3.1 or Solyc03g044330.1.1 or Solyc07g061940.4.1 or Solyc06g059880.3.1 or Solyc10g076510.2.1 or Solyc09g005110.3.1 or Solyc06g082130.3.1 or Solyc02g077240.4.1 or Solyc10g076510.2.1 or Solyc09g005110.3.1 or Solyc06g082130.3.1 or Solyc02g077240.4.1 or Solyc10g076510.2.1 or Solyc06g082130.3.1 or Solyc09g005110.3.1 or Solyc02g077240.4.1 or Solyc03g097680.4.1 or Solyc06g072580.3.1 or Solyc05g024160.3.1 or Solyc10g076510.2.1 or Solyc09g005110.3.1 or Solyc06g082130.3.1 or Solyc02g077240.4.1 | -
pyruvate decarboxylase, putative | 2-(alpha-Hydroxyethyl)thiamine diphosphate -> Acetaldehyde + Thiamin diphosphate_c | cytosol | 4.1.1.1 | Solyc10g076510.2.1 or Solyc09g005110.3.1 or Solyc06g082130.3.1 or Solyc02g077240.4.1 or Solyc10g076510.2.1 or Solyc09g005110.3.1 or Solyc06g082130.3.1 or Solyc02g077240.4.1 or Solyc10g076510.2.1 or Solyc06g082130.3.1 or Solyc09g005110.3.1 or Solyc02g077240.4.1 or Solyc10g076510.2.1 or Solyc09g005110.3.1 or Solyc06g082130.3.1 or Solyc02g077240.4.1 | -
pyruvate dehydrogenase E1 component alpha subunit, chloroplast | 2-(alpha-Hydroxyethyl)thiamine diphosphate + Lipoamide -> S-Acetyldihydrolipoamide + Thiamin diphosphate_c | cytosol | 1.2.4.1 | Solyc12g009410.2.1 or Solyc12g009400.2.1 or Solyc05g006520.4.1 or Solyc04g005080.3.1 or Solyc04g008590.3.1 or Solyc08g016750.3.1 or Solyc05g006520.4.1 or Solyc04g005080.3.1 or Solyc04g008590.3.1 or Solyc08g016750.3.1 or Solyc03g097680.4.1 or Solyc06g072580.3.1 or Solyc05g024160.3.1 | -
L-lactate dehydrogenase, putative | (S)-Lactate + NAD+ <-> Pyruvate_c + NADH + H+_c | cytosol | 1.1.1.27 | Solyc08g078850.3.1 or Solyc08g007420.3.1 | -
enolase, putative | 2-Phospho-D-glycerate_p <-> Phosphoenolpyruvate_p + H2O_p | compartment p | 4.2.1.11 | Solyc03g114500.4.1 or Solyc10g085550.3.1 or Solyc09g009020.3.1 or Solyc06g076650.4.1 or Solyc09g009020.3.1 or Solyc10g085550.3.1 or Solyc03g114500.4.1 or Solyc06g076650.4.1 | -
fructose-1,6-bisphosphatase, putative / D-fructose-1,6-bisphosphate 1-phosphohydrolase, putative / FBPase, putative | beta-D-Fructose 1,6-bisphosphate + H2O_p -> beta-D-Fructose 6-phosphate + Orthophosphate_p | compartment p | 3.1.3.11 | Solyc12g056530.2.1 or Solyc04g071340.5.1 or Solyc09g011810.3.1 or Solyc10g086730.2.1 or Solyc10g086720.2.1 or Solyc12g056530.2.1 | -
glyceraldehyde 3-phosphate dehydrogenase A, chloroplast (GAPA) / NADP-dependent glyceraldehydephosphate dehydrogenase subunit A | (2R)-2-Hydroxy-3-(phosphonooxy)-propanal_p + Orthophosphate_p + NAD+ <-> 3-Phospho-D-glyceroyl phosphate + NADH + H+_p | compartment p | 1.2.1.12, 1.2.1.59 | Solyc02g020940.3.1 or Solyc04g009030.3.1 or Solyc05g014470.3.1 or Solyc03g111010.4.1 or Solyc06g071920.4.1 or Solyc05g005820.4.1 or Solyc10g005510.3.1 or Solyc01g098950.3.1 or Solyc10g005510.3.1 or Solyc05g014470.3.1 or Solyc06g071920.4.1 or Solyc03g111010.4.1 or Solyc05g005820.4.1 or Solyc12g094640.3.1 or Solyc04g082630.3.1 or Solyc12g094640.3.1 or Solyc02g020940.3.1 or Solyc04g009030.3.1 or Solyc10g005510.3.1 or Solyc05g014470.3.1 or Solyc06g071920.4.1 or Solyc03g111010.4.1 or Solyc05g005820.4.1 or Solyc05g014470.3.1 or Solyc06g071920.4.1 or Solyc03g111010.4.1 or Solyc05g005820.4.1 or Solyc10g005510.3.1 or Solyc01g098950.3.1 | -
phosphoglycerate kinase, putative | 3-Phospho-D-glycerate_p + ATP_p <-> ADP_p + 3-Phospho-D-glyceroyl phosphate | compartment p | 2.7.2.3 | Solyc07g066610.3.1 or Solyc07g066600.3.1 or Solyc07g066600.3.1 or Solyc07g066610.3.1 or Solyc07g066610.3.1 or Solyc07g066600.3.1 | -
pyruvate kinase, putative | ADP_p + Phosphoenolpyruvate_p -> ATP_p + Pyruvate_p | compartment p | 2.7.1.40 | Solyc08g077180.3.1 or Solyc03g007810.3.1 or Solyc01g049650.3.1 or Solyc04g008740.3.1 or Solyc01g049650.3.1 or Solyc04g008740.3.1 or Solyc10g083720.3.1 or Solyc09g008840.4.1 or Solyc11g007690.3.1 or Solyc01g049650.3.1 or Solyc04g008740.3.1 or Solyc01g049650.3.1 or Solyc04g008740.3.1 or Solyc01g049650.3.1 or Solyc04g008740.3.1 or Solyc04g008740.3.1 or Solyc01g049650.3.1 or Solyc03g007810.3.1 or Solyc08g077180.3.1 or Solyc01g049650.3.1 or Solyc04g008740.3.1 or Solyc04g008740.3.1 or Solyc01g049650.3.1 | -
glucose-6-phosphate isomerase, putative | alpha-D-Glucose 6-phosphate_p <-> beta-D-Fructose 6-phosphate | compartment p | 5.3.1.9 | Solyc04g076090.3.1 or Solyc12g014380.3.1 | -
fructose-bisphosphate aldolase, putative | beta-D-Fructose 1,6-bisphosphate <-> Glycerone phosphate_c + (2R)-2-Hydroxy-3-(phosphonooxy)-propanal_c | cytosol | 4.1.2.13 | Solyc05g008600.3.1 or Solyc02g062340.3.1 or Solyc02g084440.4.1 or Solyc01g110360.3.1 or Solyc07g065900.3.1 or Solyc09g009260.3.1 or Solyc10g083570.3.1 or Solyc01g110360.3.1 or Solyc02g062340.3.1 or Solyc02g084440.4.1 or Solyc05g008600.3.1 or Solyc10g083570.3.1 or Solyc09g009260.3.1 or Solyc07g065900.3.1 or Solyc01g110360.3.1 or Solyc02g084440.4.1 or Solyc02g062340.3.1 or Solyc05g008600.3.1 or Solyc07g065900.3.1 or Solyc10g083570.3.1 or Solyc09g009260.3.1 or Solyc05g008600.3.1 or Solyc01g110360.3.1 or Solyc02g062340.3.1 or Solyc02g084440.4.1 or Solyc07g065900.3.1 or Solyc09g009260.3.1 or Solyc10g083570.3.1 or Solyc05g008600.3.1 or Solyc01g110360.3.1 or Solyc02g062340.3.1 or Solyc02g084440.4.1 or Solyc01g110360.3.1 or Solyc02g084440.4.1 or Solyc02g062340.3.1 or Solyc05g008600.3.1 | -
triosephosphate isomerase, chloroplast, putative | (2R)-2-Hydroxy-3-(phosphonooxy)-propanal_c <-> Glycerone phosphate_c | cytosol | 5.3.1.1 | Solyc01g111120.4.1 or Solyc10g054870.3.1 or Solyc06g005490.3.1 or Solyc06g005490.3.1 or Solyc04g011510.4.1 or Solyc01g111120.4.1 or Solyc10g054870.3.1 | -
fructose-bisphosphate aldolase, putative | beta-D-Fructose 1,6-bisphosphate <-> Glycerone phosphate_p + (2R)-2-Hydroxy-3-(phosphonooxy)-propanal_p | compartment p | 4.1.2.13 | Solyc05g008600.3.1 or Solyc02g062340.3.1 or Solyc02g084440.4.1 or Solyc01g110360.3.1 or Solyc07g065900.3.1 or Solyc09g009260.3.1 or Solyc10g083570.3.1 or Solyc01g110360.3.1 or Solyc02g062340.3.1 or Solyc02g084440.4.1 or Solyc05g008600.3.1 or Solyc10g083570.3.1 or Solyc09g009260.3.1 or Solyc07g065900.3.1 or Solyc01g110360.3.1 or Solyc02g084440.4.1 or Solyc02g062340.3.1 or Solyc05g008600.3.1 or Solyc07g065900.3.1 or Solyc10g083570.3.1 or Solyc09g009260.3.1 or Solyc05g008600.3.1 or Solyc01g110360.3.1 or Solyc02g062340.3.1 or Solyc02g084440.4.1 or Solyc07g065900.3.1 or Solyc09g009260.3.1 or Solyc10g083570.3.1 or Solyc05g008600.3.1 or Solyc01g110360.3.1 or Solyc02g062340.3.1 or Solyc02g084440.4.1 or Solyc01g110360.3.1 or Solyc02g084440.4.1 or Solyc02g062340.3.1 or Solyc05g008600.3.1 | -
triosephosphate isomerase, chloroplast, putative | (2R)-2-Hydroxy-3-(phosphonooxy)-propanal_p <-> Glycerone phosphate_p | compartment p | 5.3.1.1 | Solyc01g111120.4.1 or Solyc10g054870.3.1 or Solyc06g005490.3.1 or Solyc06g005490.3.1 or Solyc04g011510.4.1 or Solyc01g111120.4.1 or Solyc10g054870.3.1 | -
2,3-biphosphoglycerate-independent phosphoglycerate mutase, putative / phosphoglyceromutase, putative | 2-Phospho-D-glycerate_c <-> 3-Phospho-D-glycerate_c | cytosol | 5.4.2.1 | Solyc07g044840.3.1 or Solyc07g044840.3.1 | -
2,3-biphosphoglycerate-independent phosphoglycerate mutase, putative / phosphoglyceromutase, putative | 2-Phospho-D-glycerate_p <-> 3-Phospho-D-glycerate_p | compartment p | 5.4.2.1 | Solyc07g044840.3.1 or Solyc07g044840.3.1 | -
aldose 1-epimerase family protein | alpha-D-Glucose_c <-> beta-D-Glucose | cytosol | 5.1.3.3 | Solyc03g118650.3.1 or Solyc03g113030.4.1 or Solyc03g113030.4.1 or Solyc02g087780.3.1 or Solyc02g087790.2.1 or Solyc02g087770.3.1 or Solyc02g087800.3.1 or Solyc03g113030.4.1 or Solyc02g087780.3.1 or Solyc02g087770.3.1 or Solyc02g087800.3.1 or Solyc02g087790.2.1 | -

Subsystem: Glycolysis / Gluconeogenesis